Path2Models BMID000000140260: Geraniol degradation
Organism: Novosphingobium sp. PP1Y
3 reactions and 7 genes.
The model assigns no subsystems; reactions are grouped by the KEGG pathway of their KEGG reaction, so a group may be only a fragment of its pathway. Arrows are two-way because the pipeline did not curate directions.

- H2O + (2E)-5-methylhexa-2,4-dienoyl-CoA ⇌ 3-hydroxy-5-methylhex-4-enoyl-CoA in the intracellular. 3-hydroxy-5-methylhex-4-enoyl-CoA hydro-lyase (EC 4.2.1.-, 4.2.1.17), encoded by PP1Y_AT20320 or PP1Y_AT20327 or PP1Y_AT36596 or PP1Y_Mpl3023 or PP1Y_Mpl3038.
- 4 H(+) + acetate + 7-methyl-3-oxooct-6-enoyl-CoA OK ⇌ 4 H(+) + 3-hydroxy-3-(4-methylpent-3-en-1-yl)glutaryl-CoA(5-) in the intracellular. 3-hydroxy-3-(4-methylpent-3-en-1-yl)glutaryl-CoA acetate-lyase (7-methyl-3-oxooct-6-enoyl-CoA-forming) (EC 4.1.3.26, 4.1.3.4), encoded by PP1Y_AT10434 or PP1Y_Mpl7243.
- geranial ⇌ neral in the intracellular. R08099, no gene assigned.